Transport, periplasmatic in Bacteroides stercoris ERR2230162 (part 1 of 2)
Subsystem of AGORA2 Bacteroides stercoris ERR2230162, a genome-scale metabolic model of Bacteroides stercoris ERR2230162, version 2.01. It holds 261 reactions.

- 1,2-Diacyl-sn-glycerol (dioctadecanoyl, n-C18:0) [extracellular space] <-> 1,2-Diacyl-sn-glycerol (dioctadecanoyl, n-C18:0) [periplasm]. 1,2-Diacyl-sn-glycerol (dioctadecanoyl, n-C18:0) diffusion extracellular to periplasm, no gene assigned.
- 1,2-Diacyl-sn-glycerol (dioctadecanoyl, n-C18:0) [periplasm] -> 1,2-Diacyl-sn-glycerol (dioctadecanoyl, n-C18:0) [cytosol]. 1,2 diacylglycerol transport (extracellular to cytoplasm, n-C18:0), periplasmatic, no gene assigned.
- (S)-propane-1,2-diol [extracellular space] <-> (S)-propane-1,2-diol [periplasm]. (S)-propane-1,2-diol diffusion extracellular to periplasm, no gene assigned.
- (S)-propane-1,2-diol [periplasm] <-> (S)-propane-1,2-diol [cytosol]. S-Propane-1,2-diol facilitated transport, periplasmatic, no gene assigned.
- meso-2,6-Diaminoheptanedioate [extracellular space] <-> meso-2,6-Diaminoheptanedioate [periplasm]. meso-2,6-Diaminoheptanedioate diffusion extracellular to periplasm, no gene assigned.
- meso-2,6-Diaminoheptanedioate [periplasm] + H+ [periplasm] <-> meso-2,6-Diaminoheptanedioate [cytosol] + H+ [cytosol]. meso-2,6-Diaminoheptanedioate transport via proton symport, reversible, periplasmatic, no gene assigned.
- 4-Aminobenzoate [extracellular space] <-> 4-Aminobenzoate [periplasm]. 4-Aminobenzoate diffusion extracellular to periplasm, no gene assigned.
- 4-Aminobenzoate [periplasm] + H+ [periplasm] -> 4-Aminobenzoate [cytosol] + H+ [cytosol]. 4-aminobenzoic acid transport via proton symport, periplasmatic, no gene assigned.
- Acetate [extracellular space] <-> Acetate [periplasm]. acetate diffusion extracellular to periplasm, no gene assigned.
- Acetate [periplasm] <-> Acetate [cytosol]. acetate transporter, periplasmatic, no gene assigned.
- Adenine [extracellular space] <-> Adenine [periplasm]. Adenine diffusion extracellular to periplasm, no gene assigned.
- Adenine [periplasm] + H+ [periplasm] -> Adenine [cytosol] + H+ [cytosol]. adenine transport in via proton symport, periplasmatic, no gene assigned.
- Adenosine [extracellular space] <-> Adenosine [periplasm]. Adenosine diffusion extracellular to periplasm, no gene assigned.
- Adenosine [periplasm] + H+ [periplasm] <-> Adenosine [cytosol] + H+ [cytosol]. Adenosine Transport Cnt3, periplasmatic, no gene assigned.
- Adenosylcobalamin [extracellular space] <-> Adenosylcobalamin [periplasm]. Adenosylcobalamin diffusion extracellular to periplasm, no gene assigned.
- Adenosylcobalamin [periplasm] + ATP [cytosol] + H2O [cytosol] -> Adenosylcobalamin [cytosol] + ADP [cytosol] + H+ [cytosol] + phosphate [cytosol]. Adenosylcobalamin transport via ABC system, periplasmatic, no gene assigned.
- L-alanine [extracellular space] <-> L-alanine [periplasm]. L-alanine diffusion extracellular to periplasm, no gene assigned.
- L-alanine [periplasm] + H+ [periplasm] <-> L-alanine [cytosol] + H+ [cytosol]. L-Alanine Reversible Transport via Proton Symport, periplasmatic, no gene assigned.
- Amylopectin, 900 repeat units [extracellular space] <-> Amylopectin, 900 repeat units [periplasm]. Amylopectin, 900 repeat units diffusion extracellular to periplasm, no gene assigned.
- amylose (n=300 repeat units, alpha-1,4-glc) [extracellular space] <-> amylose (n=300 repeat units, alpha-1,4-glc) [periplasm]. amylose (n=300 repeat units, alpha-1,4-glc) diffusion extracellular to periplasm, no gene assigned.
- L-arginine [extracellular space] <-> L-arginine [periplasm]. L-arginine diffusion extracellular to periplasm, no gene assigned.
- L-arginine [periplasm] + H+ [periplasm] -> L-arginine [cytosol] + H+ [cytosol]. L arginine transport in via proton symport, periplasmatic, no gene assigned.
- Arsenobetaine [extracellular space] <-> Arsenobetaine [periplasm]. Arsenobetaine diffusion extracellular to periplasm, no gene assigned.
- Arsenobetaine [periplasm] + ATP [cytosol] + H2O [cytosol] -> ADP [cytosol] + Arsenobetaine [cytosol] + H+ [cytosol] + phosphate [cytosol]. arsenobetaine transport in via ABC system, periplasmatic, no gene assigned.
- L-asparagine [extracellular space] <-> L-asparagine [periplasm]. L-asparagine diffusion extracellular to periplasm, no gene assigned.
- L-asparagine [periplasm] + H+ [periplasm] <-> L-asparagine [cytosol] + H+ [cytosol]. L-asparagine reversible transport via proton symport, periplasmatic, no gene assigned.
- L-aspartate [extracellular space] <-> L-aspartate [periplasm]. L-aspartate diffusion extracellular to periplasm, no gene assigned.
- L-aspartate [periplasm] + H+ [periplasm] <-> L-aspartate [cytosol] + H+ [cytosol]. L-aspartate reversible transport via proton symport, periplasmatic, no gene assigned.
- Biotin [extracellular space] <-> Biotin [periplasm]. Biotin diffusion extracellular to periplasm, no gene assigned.
- ATP [cytosol] + Biotin [periplasm] + H2O [cytosol] -> ADP [cytosol] + Biotin [cytosol] + H+ [cytosol] + phosphate [cytosol]. Biotin transport via ABC system, periplasmatic, no gene assigned.
- calcium(2+) [extracellular space] <-> calcium(2+) [periplasm]. calcium(2+) diffusion extracellular to periplasm (EC 3.6.3.8), no gene assigned.
- calcium(2+) [periplasm] + Citrate [periplasm] + H+ [periplasm] <-> calcium(2+) [cytosol] + Citrate [cytosol] + H+ [cytosol]. citrate-ca2[c]:H+ symporter, periplasmatic, no gene assigned.
- Cob(I)alamin [extracellular space] <-> Cob(I)alamin [periplasm]. Cob(I)alamin diffusion extracellular to periplasm, no gene assigned.
- ATP [cytosol] + Cob(I)alamin [periplasm] + H2O [cytosol] -> ADP [cytosol] + Cob(I)alamin [cytosol] + H+ [cytosol] + phosphate [cytosol]. Cob(1)alamin transport via ABC system, periplasmatic (EC 3.6.3.33), no gene assigned.
- Cob(II)alamin [extracellular space] <-> Cob(II)alamin [periplasm]. Cob(II)alamin diffusion extracellular to periplasm, no gene assigned.
- ATP [cytosol] + Cob(II)alamin [periplasm] + H2O [cytosol] -> ADP [cytosol] + Cob(II)alamin [cytosol] + H+ [cytosol] + phosphate [cytosol]. Cob(II)alamin transport via ABC system, periplasmatic, no gene assigned.
- ATP [cytosol] + Cadmium [cytosol] + H2O [cytosol] -> ADP [cytosol] + Cadmium [periplasm] + H+ [cytosol] + phosphate [cytosol]. cadmium transport out via ABC system, periplasmatic, no gene assigned.
- Cadmium [extracellular space] <-> Cadmium [periplasm]. Cadmium diffusion extracellular to periplasm, no gene assigned.
- cholesterol [periplasm] -> cholesterol [cytosol]. Cholesterol uptake (extracellular), periplasmatic, no gene assigned.
- Citrate [extracellular space] <-> Citrate [periplasm]. Citrate diffusion extracellular to periplasm, no gene assigned.
- Chloride [extracellular space] <-> Chloride [periplasm]. Chloride diffusion extracellular to periplasm, no gene assigned.
- Chloride [periplasm] <-> Chloride [cytosol]. Major Facilitator(MFS) TCDB:2.A.1.14.6, periplasmatic, no gene assigned.
- CO2 [extracellular space] <-> CO2 [periplasm]. carbon dioxide diffusion extracellular to periplasm, no gene assigned.
- CO2 [periplasm] <-> CO2 [cytosol]. CO2 Transporter via Diffusion, periplasmatic, no gene assigned.
- Co2+ [extracellular space] <-> Co2+ [periplasm]. Co2+ diffusion extracellular to periplasm, no gene assigned.
- ATP [cytosol] + Co2+ [periplasm] + H2O [cytosol] -> ADP [cytosol] + Co2+ [cytosol] + H+ [cytosol] + phosphate [cytosol]. Cobalt transport via ABC system, periplasmatic, no gene assigned.
- chromate [cytosol] + H+ [periplasm] <-> chromate [periplasm] + H+ [cytosol]. chromate transport out via proton antiport, periplasmatic, no gene assigned.
- chromate [extracellular space] <-> chromate [periplasm]. chromate diffusion extracellular to periplasm, no gene assigned.
- crotonobetaine [extracellular space] <-> crotonobetaine [periplasm]. crotonobetaine diffusion extracellular to periplasm, no gene assigned.
- ATP [cytosol] + crotonobetaine [periplasm] + H2O [cytosol] -> ADP [cytosol] + crotonobetaine [cytosol] + H+ [cytosol] + phosphate [cytosol]. Crotono-betaine ABC transport, periplasmatic, no gene assigned.
- Cu2+ [extracellular space] <-> Cu2+ [periplasm]. Cu2+ diffusion extracellular to periplasm, no gene assigned.
- ATP [cytosol] + Cu2+ [periplasm] + H2O [cytosol] -> ADP [cytosol] + Cu2+ [cytosol] + H+ [cytosol] + phosphate [cytosol]. Copper transport via ABC system, periplasmatic, no gene assigned.
- ATP [cytosol] + Cu2+ [cytosol] + H2O [cytosol] -> ADP [cytosol] + Cu2+ [periplasm] + H+ [cytosol] + phosphate [cytosol]. Copper export via ATPase, periplasmatic, no gene assigned.
- L-cysteine [extracellular space] <-> L-cysteine [periplasm]. L-cysteine diffusion extracellular to periplasm, no gene assigned.
- L-cysteine [periplasm] + H+ [periplasm] <-> L-cysteine [cytosol] + H+ [cytosol]. L-cysteine reversible transport via proton symport, periplasmatic, no gene assigned.
- Cytidine [extracellular space] <-> Cytidine [periplasm]. Cytidine diffusion extracellular to periplasm, no gene assigned.
- Cytidine [periplasm] + H+ [periplasm] <-> Cytidine [cytosol] + H+ [cytosol]. Cytidine Transport in via Proton Symport, Reversible, periplasmatic, no gene assigned.
- 2-deoxyadenosine [extracellular space] <-> 2-deoxyadenosine [periplasm]. 2-deoxyadenosine diffusion extracellular to periplasm, no gene assigned.
- 2-deoxyadenosine [periplasm] + H+ [periplasm] <-> 2-deoxyadenosine [cytosol] + H+ [cytosol]. deoxyadenosine transport in via proton symport reversible, periplasmatic, no gene assigned.
- Deoxycytidine [extracellular space] <-> Deoxycytidine [periplasm]. Deoxycytidine diffusion extracellular to periplasm, no gene assigned.
- Deoxycytidine [periplasm] + H+ [periplasm] <-> Deoxycytidine [cytosol] + H+ [cytosol]. deoxycytidine transport in via proton symport reversible, periplasmatic, no gene assigned.
- Dextrin [extracellular space] <-> Dextrin [periplasm]. Dextrin diffusion extracellular to periplasm, no gene assigned.
- ATP [cytosol] + Dextrin [periplasm] + H2O [cytosol] -> ADP [cytosol] + Dextrin [cytosol] + H+ [cytosol] + phosphate [cytosol]. Dextrin uptake via ABC transporter, periplasmatic, no gene assigned.
- Deoxyguanosine [extracellular space] <-> Deoxyguanosine [periplasm]. Deoxyguanosine diffusion extracellular to periplasm, no gene assigned.
- Deoxyguanosine [periplasm] + H+ [periplasm] -> Deoxyguanosine [cytosol] + H+ [cytosol]. deoxyguanosine transport in via proton symport, periplasmatic, no gene assigned.
- Deoxyinosine [extracellular space] <-> Deoxyinosine [periplasm]. Deoxyinosine diffusion extracellular to periplasm, no gene assigned.
- Deoxyinosine [periplasm] + H+ [periplasm] -> Deoxyinosine [cytosol] + H+ [cytosol]. deoxyinosine transport in via proton symport, periplasmatic, no gene assigned.
- Deoxyuridine [extracellular space] <-> Deoxyuridine [periplasm]. Deoxyuridine diffusion extracellular to periplasm, no gene assigned.
- Deoxyuridine [periplasm] + H+ [periplasm] -> Deoxyuridine [cytosol] + H+ [cytosol]. deoxyuridine transport in via proton symport, periplasmatic, no gene assigned.
- Fe2+ [extracellular space] <-> Fe2+ [periplasm]. Fe2+ diffusion extracellular to periplasm, no gene assigned.
- ATP [cytosol] + Fe2+ [periplasm] + H2O [cytosol] -> ADP [cytosol] + Fe2+ [cytosol] + H+ [cytosol] + phosphate [cytosol]. iron (II) transport via ABC system, periplasmatic, no gene assigned.
- Fe3+ [extracellular space] <-> Fe3+ [periplasm]. Fe3+ diffusion extracellular to periplasm, no gene assigned.
- ATP [cytosol] + Fe3+ [periplasm] + H2O [cytosol] -> ADP [cytosol] + Fe3+ [cytosol] + H+ [cytosol] + phosphate [cytosol]. iron (III) transport via ABC system, periplasmatic (EC 3.6.3.30), no gene assigned.
- Folate [extracellular space] <-> Folate [periplasm]. Folate diffusion extracellular to periplasm, no gene assigned.
- ATP [cytosol] + Folate [periplasm] + H2O [cytosol] -> ADP [cytosol] + Folate [cytosol] + H+ [cytosol] + phosphate [cytosol]. Folate transport via ECF transporter, periplasmatic, no gene assigned.
- Formate [extracellular space] <-> Formate [periplasm]. Formate diffusion extracellular to periplasm, no gene assigned.
- Formate [periplasm] <-> Formate [cytosol]. formate transport via diffusion, periplasmatic, no gene assigned.
- D-Fructose [extracellular space] <-> D-Fructose [periplasm]. D-Fructose diffusion extracellular to periplasm, no gene assigned.
- D-Fructose [periplasm] + H+ [periplasm] <-> D-Fructose [cytosol] + H+ [cytosol]. D-fructose transport in via proton symport reversible, periplasmatic, no gene assigned.
- Fumarate [extracellular space] <-> Fumarate [periplasm]. Fumarate diffusion extracellular to periplasm, no gene assigned.
- Fumarate [periplasm] + H+ [periplasm] -> Fumarate [cytosol] + H+ [cytosol]. fumarate irreversible transport via symport, periplasmatic, no gene assigned.
- galactitol [extracellular space] <-> galactitol [periplasm]. galactitol diffusion extracellular to periplasm, no gene assigned.
- galactitol [periplasm] + Phosphoenolpyruvate [cytosol] -> Galactitol 1-phosphate [cytosol] + Pyruvate [cytosol]. Galactitol transport via PEP:Pyr PTS, periplasmatic, no gene assigned.
- H+ [periplasm] + Pyruvate [periplasm] <-> H+ [cytosol] + Pyruvate [cytosol]. Transport of Pyruvate Reversible via Proton Symport, periplasmatic, no gene assigned.
- D-Galacturonate [cytosol] + H+ [cytosol] <-> D-Galacturonate [periplasm] + H+ [periplasm]. galacturonate transport in via proton symport, periplasmatic, no gene assigned.
- D-Galacturonate [extracellular space] <-> D-Galacturonate [periplasm]. D-Galacturonate diffusion extracellular to periplasm, no gene assigned.
- D-Glucosamine [extracellular space] <-> D-Glucosamine [periplasm]. D-Glucosamine diffusion extracellular to periplasm, no gene assigned.
- D-Glucosamine [periplasm] + H+ [periplasm] <-> D-Glucosamine [cytosol] + H+ [cytosol]. glucosamine transport (proton symport), periplasmatic, no gene assigned.
- gamma-butyrobetaine [extracellular space] <-> gamma-butyrobetaine [periplasm]. gamma-butyrobetaine diffusion extracellular to periplasm, no gene assigned.
- ATP [cytosol] + gamma-butyrobetaine [periplasm] + H2O [cytosol] -> ADP [cytosol] + gamma-butyrobetaine [cytosol] + H+ [cytosol] + phosphate [cytosol]. gbbtn[c] ABC transport, periplasmatic, no gene assigned.
- D-glucuronate [extracellular space] <-> D-glucuronate [periplasm]. D-glucuronate diffusion extracellular to periplasm, no gene assigned.
- D-glucuronate [periplasm] + H+ [periplasm] <-> D-glucuronate [cytosol] + H+ [cytosol]. glucuronate transport in via proton symport, periplasmatic, no gene assigned.
- D-glucose [extracellular space] <-> D-glucose [periplasm]. D-glucose diffusion extracellular to periplasm, no gene assigned.
- ATP [cytosol] + D-glucose [periplasm] + H2O [cytosol] -> ADP [cytosol] + D-glucose [cytosol] + H+ [cytosol] + phosphate [cytosol]. D-glucose transport via ABC system, periplasmatic (EC 3.6.3.17), no gene assigned.
- L-glutamine [extracellular space] <-> L-glutamine [periplasm]. L-glutamine diffusion extracellular to periplasm, no gene assigned.
- L-glutamine [periplasm] + H+ [periplasm] <-> L-glutamine [cytosol] + H+ [cytosol]. L-glutamine reversible transport via proton symport, periplasmatic, no gene assigned.
- L-glutamate [extracellular space] <-> L-glutamate [periplasm]. L-glutamate diffusion extracellular to periplasm, no gene assigned.
- L-glutamate [periplasm] + H+ [periplasm] <-> L-glutamate [cytosol] + H+ [cytosol]. L-glutamate transport via proton symport, reversible, periplasmatic, no gene assigned.
- glycine betaine [extracellular space] <-> glycine betaine [periplasm]. glycine betaine diffusion extracellular to periplasm, no gene assigned.
- ATP [cytosol] + glycine betaine [periplasm] + H2O [cytosol] -> ADP [cytosol] + glycine betaine [cytosol] + H+ [cytosol] + phosphate [cytosol]. Glycine betaine transport via ABC system, periplasmatic, no gene assigned.
- Glycerol 3-phosphate [extracellular space] <-> Glycerol 3-phosphate [periplasm]. Glycerol 3-phosphate diffusion extracellular to periplasm, no gene assigned.
- Glycerol 3-phosphate [periplasm] + H+ [periplasm] -> Glycerol 3-phosphate [cytosol] + H+ [cytosol]. glycerol-3-phosphate transport in via proton symport irreversible, periplasmatic, no gene assigned.
- Glycerol [extracellular space] <-> Glycerol [periplasm]. Glycerol diffusion extracellular to periplasm, no gene assigned.
- Glycerol [cytosol] <-> Glycerol [periplasm]. Glycerol Transport via Channel, periplasmatic, no gene assigned.
- glycogen, structure 2 (glycogenin-1,6-{7[1,4-Glc], 4[1,4-Glc]}) [extracellular space] <-> glycogen, structure 2 (glycogenin-1,6-{7[1,4-Glc], 4[1,4-Glc]}) [periplasm]. glycogen, structure 2 (glycogenin-1,6-{7[1,4-Glc], 4[1,4-Glc]}) diffusion extracellular to periplasm, no gene assigned.
- glycogen, structure 4 (glycogenin-1,6-{2[1,4-Glc], [1,4-Glc]}) [extracellular space] <-> glycogen, structure 4 (glycogenin-1,6-{2[1,4-Glc], [1,4-Glc]}) [periplasm]. glycogen, structure 4 (glycogenin-1,6-{2[1,4-Glc], [1,4-Glc]}) diffusion extracellular to periplasm, no gene assigned.
- glycogen, structure 5 (glycogenin-2[1,4-Glc]) [extracellular space] <-> glycogen, structure 5 (glycogenin-2[1,4-Glc]) [periplasm]. glycogen, structure 5 (glycogenin-2[1,4-Glc]) diffusion extracellular to periplasm, no gene assigned.
- Glycine [extracellular space] <-> Glycine [periplasm]. Glycine diffusion extracellular to periplasm, no gene assigned.
- Glycine [periplasm] + H+ [periplasm] <-> Glycine [cytosol] + H+ [cytosol]. Glycine Reversible Transport via Proton Symport, periplasmatic, no gene assigned.
- Guanosine [extracellular space] <-> Guanosine [periplasm]. Guanosine diffusion extracellular to periplasm, no gene assigned.
- Guanosine [periplasm] + H+ [periplasm] <-> Guanosine [cytosol] + H+ [cytosol]. Guanosine Transport in via Proton Symport Reversible, periplasmatic, no gene assigned.
- Oxidized glutathione [extracellular space] <-> Oxidized glutathione [periplasm]. Oxidized glutathione diffusion extracellular to periplasm, no gene assigned.
- Oxidized glutathione [periplasm] -> Oxidized glutathione [cytosol]. oxidized glutathione irreversible uniport, periplasmatic, no gene assigned.
- Guanine [extracellular space] <-> Guanine [periplasm]. Guanine diffusion extracellular to periplasm, no gene assigned.
- Guanine [periplasm] + H+ [periplasm] -> Guanine [cytosol] + H+ [cytosol]. guanine transport in via proton symport, periplasmatic, no gene assigned.
- H2O [extracellular space] <-> H2O [periplasm]. Water diffusion extracellular to periplasm, no gene assigned.
- H2O [periplasm] <-> H2O [cytosol]. H2O Transport via Diffusion, periplasmatic, no gene assigned.
- Hydrogen [cytosol] <-> Hydrogen [periplasm]. hydrogen transport, periplasmatic, no gene assigned.
- Hydrogen [extracellular space] <-> Hydrogen [periplasm]. Hydrogen diffusion extracellular to periplasm, no gene assigned.
- ATP [cytosol] + H2O [cytosol] + Hg2+ [cytosol] -> ADP [cytosol] + H+ [cytosol] + Hg2+ [periplasm] + phosphate [cytosol]. Mercury (Hg+2) ABC transporter, periplasmatic, no gene assigned.
- Hg2+ [extracellular space] <-> Hg2+ [periplasm]. Hg2+ diffusion extracellular to periplasm, no gene assigned.
- L-histidine [extracellular space] <-> L-histidine [periplasm]. L-histidine diffusion extracellular to periplasm, no gene assigned.
- H+ [periplasm] + L-histidine [periplasm] <-> H+ [cytosol] + L-histidine [cytosol]. L-histidine reversible transport via proton symport, periplasmatic, no gene assigned.
- Hypoxanthine [extracellular space] <-> Hypoxanthine [periplasm]. Hypoxanthine diffusion extracellular to periplasm, no gene assigned.
- Hypoxanthine [periplasm] <-> Hypoxanthine [cytosol]. Hypoxanthine Transport, periplasmatic, no gene assigned.
- H+ [extracellular space] <-> H+ [periplasm]. proton diffusion extracellular to periplasm, no gene assigned.
- L-isoleucine [extracellular space] <-> L-isoleucine [periplasm]. L-isoleucine diffusion extracellular to periplasm, no gene assigned.
- H+ [periplasm] + L-isoleucine [periplasm] <-> H+ [cytosol] + L-isoleucine [cytosol]. L-isoleucine reversible transport via proton symport, periplasmatic, no gene assigned.
- Indole [extracellular space] <-> Indole [periplasm]. Indole diffusion extracellular to periplasm, no gene assigned.
- H+ [periplasm] + Indole [periplasm] <-> H+ [cytosol] + Indole [cytosol]. Indole transport via proton symport, reversible, periplasmatic, no gene assigned.